Pentose phosphate pathway in Thiomonas intermedia ATCC 15466
Subsystem of EMBL GEMs Thiomonas intermedia ATCC 15466, a genome-scale metabolic model of Thiomonas intermedia ATCC 15466. It holds 11 reactions and 11 genes.
The model file names no subsystems; reactions are grouped by the subsystem or pathway that their identifiers have in BiGG, VMH, KEGG or MetaCyc, so a group may be only a fragment of its pathway.

1. Glucose 6-phosphate dehydrogenase, EC 1.1.1.49
   D-Glucose 6-phosphate + Nicotinamide adenine dinucleotide phosphate ⇌ 6-phospho-D-glucono-1,5-lactone + H+ + Nicotinamide adenine dinucleotide phosphate - reduced  (cytosol)
   Genes: WP_079417826.1 or WP_079420207.1

2. 6-phosphogluconolactonase, EC 3.1.1.31
   6-phospho-D-glucono-1,5-lactone + H2O → 6-Phospho-D-gluconate + H+  (cytosol)
   Genes: WP_079415308.1

3. 6-phosphogluconate dehydratase, EC 4.2.1.12
   6-Phospho-D-gluconate → 2-Dehydro-3-deoxy-D-gluconate 6-phosphate + H2O  (cytosol)
   Genes: WP_079415671.1 or WP_079417828.1

4. 2-dehydro-3-deoxy-phosphogluconate aldolase, EC 4.1.2.55
   2-Dehydro-3-deoxy-D-gluconate 6-phosphate → Glyceraldehyde 3-phosphate + Pyruvate  (cytosol)
   Genes: WP_079417830.1

5. Transaldolase, EC 2.2.1.2
   Glyceraldehyde 3-phosphate + Sedoheptulose 7-phosphate ⇌ D-Erythrose 4-phosphate + D-Fructose 6-phosphate  (cytosol)
   Genes: WP_079418034.1

6. Transketolase, EC 2.2.1.1
   D-Erythrose 4-phosphate + D-Xylulose 5-phosphate ⇌ D-Fructose 6-phosphate + Glyceraldehyde 3-phosphate  (cytosol)
   Genes: WP_079418042.1

7. Transketolase, EC 2.2.1.1
   Alpha-D-Ribose 5-phosphate + D-Xylulose 5-phosphate ⇌ Glyceraldehyde 3-phosphate + Sedoheptulose 7-phosphate  (cytosol)
   Genes: WP_079418042.1

8. Glucose 6 phosphate isomerase, EC 5.3.1.9
   D-Glucose 6-phosphate ⇌ Beta D glucose 6 phosphate  (cytosol)
   Genes: WP_079415325.1

9. Beta-D-Glucose-6-phosphate NADP+ 1-oxoreductase, EC 1.1.1.49
   Nicotinamide adenine dinucleotide phosphate + Beta D glucose 6 phosphate → 6-phospho-D-glucono-1,5-lactone + H+ + Nicotinamide adenine dinucleotide phosphate - reduced  (cytosol)
   Genes: WP_079420207.1

10. Ribose-5-phosphate isomerase, EC 5.3.1.6
   Alpha-D-Ribose 5-phosphate ⇌ D-Ribulose 5-phosphate  (cytosol)
   Genes: WP_079418890.1

11. Ribulose 5-phosphate 3-epimerase, EC 5.1.3.1
   D-Ribulose 5-phosphate ⇌ D-Xylulose 5-phosphate  (cytosol)
   Genes: WP_079417582.1